Phosphatidylglycerol biosynthesis in Paludifilum halophilum

Class: Phospholipid metabolism. Proteins placed by automatic annotation (unreviewed entries).

Sub-pathway: phosphatidylglycerol from CDP-diacylglycerol
Step 1 of 2: CDP-diacylglycerol--glycerol-3-phosphate 1-phosphatidyltransferase (EC 2.7.8.5). Genes: pgsA (CHM34_00390, A0A235BD64)
  a CDP-1,2-diacyl-sn-glycerol + sn-glycerol 3-phosphate = a 1,2-diacyl-sn-glycero-3-phospho-(1'-sn-glycero-3'-phosphate) + CMP + H(+) [RHEA:12593]

Not placed at a step:
Other members. Genes: CHM34_07920 (A0A235B727)
